L-methionine biosynthesis via salvage pathway in Petrotoga mexicana DSM 14811

Class: Amino-acid biosynthesis. Proteins placed by automatic annotation (unreviewed entries).

Sub-pathway: L-methionine from S-methyl-5-thio-alpha-D-ribose 1-phosphate
Step 1 of 6: S-methyl-5-thioribose-1-phosphate isomerase (EC 5.3.1.23). Genes: mtnA (X927_01930, A0A2K1PDS9)
  5-(methylsulfanyl)-alpha-D-ribose 1-phosphate = 5-(methylsulfanyl)-D-ribulose 1-phosphate [RHEA:19989]
